Organism: Carica papaya
Source: MapMan bin assignment (PLAZA 5.0)

Plastid nucleoid-associated activities (2):
Cpa.g.sc128.73, Cpa.g.sc33.16

MapMan bin: Chromatin organisation > organelle machinery
Identifier: 12.6
Parent bin: Chromatin organisation
Child terms with annotated genes: Chromatin organisation > organelle machinery > plastid nucleoid-associated activities (2)
